Organism: Actinomadura rubrisoli. Proteins placed by automatic annotation (unreviewed entries).

Sub-pathway: IMP from hypoxanthine
Step 1 of 1: hypoxanthine phosphoribosyltransferase (EC 2.4.2.8). Genes: hpt (E1298_28765, A0A4R5B5V2)
  GMP + diphosphate = guanine + 5-phospho-alpha-D-ribose 1-diphosphate [RHEA:25424]
  IMP + diphosphate = hypoxanthine + 5-phospho-alpha-D-ribose 1-diphosphate [RHEA:17973]

Pathway: IMP biosynthesis via salvage pathway (purine metabolism) in Actinomadura rubrisoli.
